# Amino acid metabolism > biosynthesis > glutamate family

Organism: Eucalyptus grandis
Source: MapMan bin assignment (PLAZA 5.0)

Amino acid metabolism > biosynthesis > glutamate family > glutamate-derived amino acids (21):
Eucgr.B01669 Eucgr.F03530 Eucgr.F04428 LOC104418151 LOC104418436 LOC104418768 LOC104426172 LOC104426487 LOC104427439 LOC104427441 LOC104432993 LOC104437278 LOC104440782 LOC104442015 LOC104449007 LOC104449186 LOC104449756 LOC104451004 LOC104451025 LOC104454339 LOC104456398

Amino acid metabolism > biosynthesis > glutamate family > histidine (12):
LOC104441843, LOC104414152, LOC104454871, LOC104452585, LOC104453292, LOC104440666, LOC104449070, LOC104448212, LOC104453354, LOC104447778, LOC104428021, LOC104414819

Amino acid metabolism > biosynthesis > glutamate family > arginine and ornithine transporter (1):
LOC104445257

Identifier: 4.1.1
Parent bin: Amino acid metabolism > biosynthesis
Child terms with annotated genes: Amino acid metabolism > biosynthesis > glutamate family > glutamate-derived amino acids (21); Amino acid metabolism > biosynthesis > glutamate family > histidine (12); Amino acid metabolism > biosynthesis > glutamate family > arginine and ornithine transporter (1)
